MapMan bin: Redox homeostasis > thiol-based redox regulation > peroxiredoxin activities > 1-Cys peroxiredoxin (1-CysPrx)
Species: Sequoiadendron giganteum
Database: MapMan bin assignment (PLAZA 5.0)
Identifier: 10.4.2.3
Parent bin: Redox homeostasis > thiol-based redox regulation > peroxiredoxin activities

Genes assigned to this bin (2):
- SEGI_03003
- SEGI_14508
